A KEGG organism pathway
Organism: Crossiella sp. CA-258035 (Prokaryotes > Bacteria > Actinomycetota > Crossiella)
The steps and any description are KEGG's general ones. This genome's genes are matched to them by orthology.

[Reactions]
Chorismate <=> Isochorismate (R01717, EC 5.4.4.2). Catalysed by isochorismate synthase: dhbC (N8J89_05375); menaquinone-specific isochorismate synthase: N8J89_38990.
2,3-Dihydroxybenzoate => Enterochelin. 6 ATP + 3 2,3-Dihydroxybenzoate + 3 L-Serine <=> Enterochelin + 6 AMP + 6 Diphosphate (R07644, EC 6.3.2.14). Catalysed by enterobactin synthetase component D / holo-[acyl-carrier protein] synthase: N8J89_06625, N8J89_11530; 2,3-dihydroxybenzoate---[aryl-carrier protein] ligase: N8J89_12160.
Isochorismate => Salicylate. Isochorismate <=> Salicylate + Pyruvate (R06602, EC 4.2.99.21). Catalysed by salicylate synthetase: N8J89_12060.

[Other genes on the map]
N8J89_28075: amino acid adenylation domain-containing protein [K12240; EC 6.2.1.69]
N8J89_28065: Gfo/Idh/MocA family oxidoreductase [K12241]
N8J89_12155: amino acid adenylation domain-containing protein [K04788]

The pathway described above: Biosynthesis of siderophore group nonribosomal peptides - Crossiella sp. CA-258035
KEGG pathway cros01053
Class: Metabolism > Metabolism of terpenoids and polyketides
